Pathway: Pentose phosphate pathway - Dermacoccus sp. PAMC28757
KEGG pathway derm00030
Organism: Dermacoccus sp. PAMC28757 (Prokaryotes > Bacteria > Actinomycetota > Dermacoccus)
Projected from a reference pathway through KEGG orthologs, so not all of it need apply to this organism.
Class: Metabolism > Carbohydrate metabolism

[Pentose phosphate pathway (Pentose phosphate cycle) (module M00004, complete in this genome)]
(1) beta-D-Glucose 6-phosphate => D-Glucono-1,5-lactone 6-phosphate. beta-D-Glucose 6-phosphate + NADP+ <=> D-Glucono-1,5-lactone 6-phosphate + NADPH + H+ (R02736, EC 1.1.1.363, 1.1.1.49). Catalysed by glucose-6-phosphate 1-dehydrogenase: zwf (H7F30_00055), H7F30_10420. Alternatively: beta-D-Glucose 6-phosphate + NAD+ <=> D-Glucono-1,5-lactone 6-phosphate + NADH + H+ (R10907, EC 1.1.1.363). Catalysed by glucose-6-phosphate 1-dehydrogenase: zwf, H7F30_10420.
(2) D-Glucono-1,5-lactone 6-phosphate => 6-Phospho-D-gluconate. D-Glucono-1,5-lactone 6-phosphate + H2O <=> 6-Phospho-D-gluconate (R02035, EC 3.1.1.31). Catalysed by 6-phosphogluconolactonase: pgl (H7F30_10410).
(3) 6-Phospho-D-gluconate => D-Ribulose 5-phosphate. 6-Phospho-D-gluconate + NADP+ <=> D-Ribulose 5-phosphate + CO2 + NADPH + H+ (R01528, EC 1.1.1.44). Catalysed by 6-phosphogluconate dehydrogenase: gnd (H7F30_03080). Alternatively: 6-Phospho-D-gluconate + NAD+ <=> D-Ribulose 5-phosphate + CO2 + NADH + H+ (R10221, EC 1.1.1.343). Catalysed by 6-phosphogluconate dehydrogenase: gnd.
(4) D-Ribulose 5-phosphate <=> D-Xylulose 5-phosphate (R01529, EC 5.1.3.1). Catalysed by ribulose-phosphate 3-epimerase: rpe (H7F30_09935).
(5) From the product of step 3: D-Ribulose 5-phosphate <=> D-Ribose 5-phosphate. D-Ribose 5-phosphate <=> D-Ribulose 5-phosphate (R01056, EC 5.3.1.6). Catalysed by ribose 5-phosphate isomerase B: H7F30_12885.
(6) D-Ribose 5-phosphate + D-Xylulose 5-phosphate <=> Sedoheptulose 7-phosphate + D-Glyceraldehyde 3-phosphate. Sedoheptulose 7-phosphate + D-Glyceraldehyde 3-phosphate <=> D-Ribose 5-phosphate + D-Xylulose 5-phosphate (R01641, EC 2.2.1.1). Catalysed by transketolase: H7F30_10435.
(7) Sedoheptulose 7-phosphate + D-Glyceraldehyde 3-phosphate <=> D-Erythrose 4-phosphate + D-Fructose 6-phosphate (R08575, EC 2.2.1.2). Catalysed by transaldolase: tal (H7F30_10430).
(8) D-Erythrose 4-phosphate + D-Xylulose 5-phosphate <=> D-Fructose 6-phosphate + D-Glyceraldehyde 3-phosphate. D-Fructose 6-phosphate + D-Glyceraldehyde 3-phosphate <=> D-Erythrose 4-phosphate + D-Xylulose 5-phosphate (R01067, EC 2.2.1.1). Catalysed by transketolase: H7F30_10435.
(9) D-Fructose 6-phosphate <=> alpha-D-Glucose 6-phosphate. alpha-D-Glucose 6-phosphate <=> D-Fructose 6-phosphate (R13199, EC 5.3.1.9). Catalysed by glucose-6-phosphate isomerase: H7F30_10425.
(10) alpha-D-Glucose 6-phosphate <=> beta-D-Glucose 6-phosphate (R02739, EC 5.3.1.9). Catalysed by glucose-6-phosphate isomerase: H7F30_10425.

[Formaldehyde assimilation, ribulose monophosphate pathway (module M00345, partly present)]
(1) D-Ribulose 5-phosphate + Formaldehyde <=> D-arabino-Hex-3-ulose 6-phosphate. Reaction R05338. No gene is listed for this step.
(2) D-arabino-Hex-3-ulose 6-phosphate <=> D-Fructose 6-phosphate. Reaction R05339. No gene is listed for this step.
(3) D-Fructose 6-phosphate => D-Fructose 1,6-bisphosphate. ATP + D-Fructose 6-phosphate <=> ADP + D-Fructose 1,6-bisphosphate (R00756, EC 2.7.1.11). Catalysed by ATP-dependent phosphofructokinase / diphosphate-dependent phosphofructokinase: H7F30_00700.
(4) D-Fructose 1,6-bisphosphate <=> D-Glyceraldehyde 3-phosphate. D-Fructose 1,6-bisphosphate <=> Glycerone phosphate + D-Glyceraldehyde 3-phosphate (R01068, EC 4.1.2.13). Catalysed by fructose-bisphosphate aldolase, class II: fbaA (H7F30_05705).

[Further reactions]
D-Ribose 5-phosphate <=> 5-Phospho-alpha-D-ribose 1-diphosphate. ATP + D-Ribose 5-phosphate <=> AMP + 5-Phospho-alpha-D-ribose 1-diphosphate (R01049, EC 2.7.6.1). Catalysed by ribose-phosphate pyrophosphokinase: H7F30_06830.
D-Xylulose 5-phosphate => D-Glyceraldehyde 3-phosphate. D-Xylulose 5-phosphate + Orthophosphate <=> Acetyl phosphate + D-Glyceraldehyde 3-phosphate + H2O (R01621, EC 4.1.2.9). Catalysed by xylulose-5-phosphate/fructose-6-phosphate phosphoketolase: H7F30_05730.
D-Fructose 6-phosphate <=> D-Fructose 1,6-bisphosphate. Diphosphate + D-Fructose 6-phosphate <=> Orthophosphate + D-Fructose 1,6-bisphosphate (R00764, EC 2.7.1.90). Catalysed by ATP-dependent phosphofructokinase / diphosphate-dependent phosphofructokinase: H7F30_00700.
D-Fructose 1,6-bisphosphate => D-Fructose 6-phosphate. D-Fructose 1,6-bisphosphate + H2O <=> D-Fructose 6-phosphate + Orthophosphate (R00762, EC 3.1.3.11). Catalysed by fructose-1,6-bisphosphatase II: glpX (H7F30_14130).
alpha-D-Glucose 6-phosphate <=> beta-D-Fructose 6-phosphate (R02740, EC 5.3.1.9). Catalysed by glucose-6-phosphate isomerase: H7F30_10425.
D-Gluconic acid => 6-Phospho-D-gluconate. ATP + D-Gluconic acid <=> ADP + 6-Phospho-D-gluconate (R01737, EC 2.7.1.12). Catalysed by gluconokinase: H7F30_05435.
alpha-D-Ribose 1-phosphate <=> D-Ribose 5-phosphate (R01057, EC 5.4.2.2). Catalysed by phosphoglucomutase: H7F30_13270.
2-Deoxy-D-ribose 5-phosphate <=> D-Glyceraldehyde 3-phosphate. 2-Deoxy-D-ribose 5-phosphate <=> D-Glyceraldehyde 3-phosphate + Acetaldehyde (R01066, EC 4.1.2.4). Catalysed by deoxyribose-phosphate aldolase: H7F30_07935.

[Other genes on the map]
H7F30_10700: glucose 1-dehydrogenase [K22969; EC 1.1.1.47]

[Modules complete in this genome]
Pentose phosphate pathway (Pentose phosphate cycle) (M00004)
PRPP biosynthesis, ribose-5P => PRPP (M00005)
Pentose phosphate pathway, oxidative phase, glucose-6P => ribulose-5P (M00006)
Pentose phosphate pathway, non-oxidative phase, fructose-6P => ribose-5P (M00007)
